Pathway: Valine, leucine and isoleucine biosynthesis - Brevibacterium flavum
KEGG pathway bfv00290
Organism: Brevibacterium flavum (Prokaryotes > Bacteria > Actinomycetota > Corynebacterium)
Projected from a reference pathway through KEGG orthologs, so not all of it need apply to this organism.
Class: Metabolism > Amino acid metabolism

Valine/isoleucine biosynthesis, pyruvate => valine / 2-oxobutanoate => isoleucine (module M00019, complete in this genome):
(1) Pyruvate => (S)-2-Acetolactate. (S)-2-Acetolactate + CO2 <=> 2 Pyruvate (R00226, EC 2.2.1.6). Catalysed by acetolactate synthase I/II/III large subunit: C628_06830; acetolactate synthase I/III small subunit: ilvH (C628_06835).
(2) (S)-2-Acetolactate <=> 3-Hydroxy-3-methyl-2-oxobutanoic acid (R05071, EC 1.1.1.86). Catalysed by ketol-acid reductoisomerase: C628_06840.
(3) 3-Hydroxy-3-methyl-2-oxobutanoic acid <=> (R)-2,3-Dihydroxy-3-methylbutanoate. (R)-2,3-Dihydroxy-3-methylbutanoate + NADP+ <=> 3-Hydroxy-3-methyl-2-oxobutanoic acid + NADPH + H+ (R04440, EC 1.1.1.86). Catalysed by ketol-acid reductoisomerase: C628_06840.
- Alternative to steps 2-3: (S)-2-Acetolactate => (R)-2,3-Dihydroxy-3-methylbutanoate. (R)-2,3-Dihydroxy-3-methylbutanoate + NADP+ <=> (S)-2-Acetolactate + NADPH + H+ (R04439, EC 1.1.1.86). Catalysed by ketol-acid reductoisomerase: C628_06840.
(4) (R)-2,3-Dihydroxy-3-methylbutanoate => 3-Methyl-2-oxobutanoic acid. (R)-2,3-Dihydroxy-3-methylbutanoate <=> 3-Methyl-2-oxobutanoic acid + H2O (R04441, EC 4.2.1.9). Catalysed by dihydroxy-acid dehydratase: C628_06815.
(5) 3-Methyl-2-oxobutanoic acid => L-Valine. L-Valine + 2-Oxoglutarate <=> 3-Methyl-2-oxobutanoic acid + L-Glutamate (R01214, EC 2.6.1.42). Catalysed by branched-chain amino acid aminotransferase: C628_10635.
(6) New starting compound: 2-Oxobutanoate => (S)-2-Aceto-2-hydroxybutanoate. Pyruvate + 2-Oxobutanoate <=> (S)-2-Aceto-2-hydroxybutanoate + CO2 (R08648, EC 2.2.1.6). Catalysed by acetolactate synthase I/II/III large subunit: C628_06830; acetolactate synthase I/III small subunit: ilvH.
(7) (S)-2-Aceto-2-hydroxybutanoate <=> (R)-3-Hydroxy-3-methyl-2-oxopentanoate (R05069, EC 1.1.1.86). Catalysed by ketol-acid reductoisomerase: C628_06840.
(8) (R)-3-Hydroxy-3-methyl-2-oxopentanoate <=> (R)-2,3-Dihydroxy-3-methylpentanoate. (R)-2,3-Dihydroxy-3-methylpentanoate + NADP+ <=> (R)-3-Hydroxy-3-methyl-2-oxopentanoate + NADPH + H+ (R05068, EC 1.1.1.86). Catalysed by ketol-acid reductoisomerase: C628_06840.
(9) (R)-2,3-Dihydroxy-3-methylpentanoate => (S)-3-Methyl-2-oxopentanoic acid. (R)-2,3-Dihydroxy-3-methylpentanoate <=> (S)-3-Methyl-2-oxopentanoic acid + H2O (R05070, EC 4.2.1.9). Catalysed by dihydroxy-acid dehydratase: C628_06815.
(10) (S)-3-Methyl-2-oxopentanoic acid => L-Isoleucine. L-Isoleucine + 2-Oxoglutarate <=> (S)-3-Methyl-2-oxopentanoic acid + L-Glutamate (R02199, EC 2.6.1.42). Catalysed by branched-chain amino acid aminotransferase: C628_10635.

Leucine biosynthesis, 2-oxoisovalerate => 2-oxoisocaproate (module M00432, partly present):
(1) 3-Methyl-2-oxobutanoic acid + Acetyl-CoA => alpha-Isopropylmalate. alpha-Isopropylmalate + CoA <=> Acetyl-CoA + 3-Methyl-2-oxobutanoic acid + H2O (R01213, EC 2.3.3.13). Catalysed by 2-isopropylmalate synthase: C628_01425.
(2) alpha-Isopropylmalate <=> (2R,3S)-3-Isopropylmalate. alpha-Isopropylmalate <=> 2-Isopropylmaleate + H2O (R03968, EC 4.2.1.33). Catalysed by 3-isopropylmalate/(R)-2-methylmalate dehydratase small subunit: leuD (C628_07235). Then: (2R,3S)-3-Isopropylmalate <=> 2-Isopropylmaleate + H2O (R04001, EC 4.2.1.33). Catalysed by 3-isopropylmalate/(R)-2-methylmalate dehydratase small subunit: leuD.
(3) (2R,3S)-3-Isopropylmalate => 4-Methyl-2-oxopentanoate. (2R,3S)-3-Isopropylmalate + NAD+ <=> (2S)-2-Isopropyl-3-oxosuccinate + NADH + H+ (R04426, EC 1.1.1.85). Catalysed by 3-isopropylmalate dehydrogenase: C628_06925. Then: 4-Methyl-2-oxopentanoate + CO2 <=> (2S)-2-Isopropyl-3-oxosuccinate (R01652). Non-enzymatic.

Further reactions:
- L-Threonine => 2-Oxobutanoate. L-Threonine <=> 2-Oxobutanoate + Ammonia (R00996, EC 4.3.1.19). Catalysed by threonine dehydratase: C628_10280.
- (R)-2-Methylmalate => 2-Methylmaleate. (R)-2-Methylmalate <=> 2-Methylmaleate + H2O (R03896, EC 4.2.1.35). Catalysed by 3-isopropylmalate/(R)-2-methylmalate dehydratase small subunit: leuD.
- 2-Methylmaleate => D-erythro-3-Methylmalate. 2-Methylmaleate + H2O <=> D-erythro-3-Methylmalate (R03898, EC 4.2.1.35). Catalysed by 3-isopropylmalate/(R)-2-methylmalate dehydratase small subunit: leuD.
- D-erythro-3-Methylmalate => 2-Oxobutanoate. 2-Oxobutanoate + CO2 + NADH + H+ <=> D-erythro-3-Methylmalate + NAD+ (R00994, EC 1.1.1.85). Catalysed by 3-isopropylmalate dehydrogenase: C628_06925.
- 3-Methyl-2-oxobutanoic acid <=> L-Valine. L-Valine + Pyruvate <=> 3-Methyl-2-oxobutanoic acid + L-Alanine (R01215, EC 2.6.1.66). Catalysed by alanine-synthesizing transaminase: C628_14155.
- L-Leucine <=> 4-Methyl-2-oxopentanoate. L-Leucine + 2-Oxoglutarate <=> 4-Methyl-2-oxopentanoate + L-Glutamate (R01090, EC 2.6.1.42). Catalysed by branched-chain amino acid aminotransferase: C628_10635.

Modules complete in this genome:
- Valine/isoleucine biosynthesis, pyruvate => valine / 2-oxobutanoate => isoleucine (M00019)
- Isoleucine biosynthesis, threonine => 2-oxobutanoate => isoleucine (M00570)
